One subsystem of AGORA2 Bacillus thuringiensis HD571, a genome-scale metabolic model of Bacillus thuringiensis HD571, version 2.01: 174 reactions and 203 genes (part 1 of 2).

1. meso-2,6-Diaminoheptanedioate transport via proton symport, reversible
   meso-2,6-Diaminoheptanedioate [extracellular space] + H+ [extracellular space] <-> meso-2,6-Diaminoheptanedioate [cytosol] + H+ [cytosol]

2. 2-Hydroxyphenylacetate transport in via proton symport reversible
   2-Hydroxyphenylacetate [extracellular space] + H+ [extracellular space] <-> 2-Hydroxyphenylacetate [cytosol] + H+ [cytosol]

3. 3-Hydroxyphenylacetate transport in via proton symport reversible
   3-Hydroxyphenylacetate [extracellular space] + H+ [extracellular space] <-> 3-Hydroxyphenylacetate [cytosol] + H+ [cytosol]

4. (3,4-dihydroxyphenyl)acetate transport in via proton symport reversible
   (3,4-dihydroxyphenyl)acetate [extracellular space] + H+ [extracellular space] <-> (3,4-dihydroxyphenyl)acetate [cytosol] + H+ [cytosol]

5. Transport of 4-Aminobutyrate  via Proton Symport, Reversible
   4-Aminobutanoate [extracellular space] + H+ [extracellular space] <-> 4-Aminobutanoate [cytosol] + H+ [cytosol]
   Genes: Bacillus_thuringiensis_HD571__.RAST.CDS.1378

6. Acetoacetate Transport via Proton Symport
   Acetoacetate [extracellular space] + H+ [extracellular space] <-> Acetoacetate [cytosol] + H+ [cytosol]
   Genes: Bacillus_thuringiensis_HD571__.RAST.CDS.966

7. Acetaldehyde Reversible Transport
   Acetaldehyde [extracellular space] <-> Acetaldehyde [cytosol]

8. N-acetylglucosamine transport via proton symport irreversible
   N-acetyl-D-glucosamine [extracellular space] + H+ [extracellular space] -> N-acetyl-D-glucosamine [cytosol] + H+ [cytosol]

9. N-Acetyl-D-glucosamine transport via PEP:Pyr PTS, EC 2.7.1.69
   N-acetyl-D-glucosamine [extracellular space] + Phosphoenolpyruvate [cytosol] -> N-acetyl-D-glucosamine 6-phosphate(2-) [cytosol] + Pyruvate [cytosol]
   Genes: (Bacillus_thuringiensis_HD571__.RAST.CDS.3626 or Bacillus_thuringiensis_HD571__.RAST.CDS.1720) and Bacillus_thuringiensis_HD571__.RAST.CDS.1718 and unknown gene and (Bacillus_thuringiensis_HD571__.RAST.CDS.3626 or Bacillus_thuringiensis_HD571__.RAST.CDS.1720)

10. R acetoin diffusion
   (R)-Acetoin [extracellular space] <-> (R)-Acetoin [cytosol]

11. acetate transporter
   Acetate [extracellular space] <-> Acetate [cytosol]

12. Adenosine Transport Cnt3
   Adenosine [extracellular space] + H+ [extracellular space] <-> Adenosine [cytosol] + H+ [cytosol]
   Genes: Bacillus_thuringiensis_HD571__.RAST.CDS.2905

13. 2-oxoglutarate reversible transport via symport
   2-Oxoglutarate [extracellular space] + H+ [extracellular space] <-> 2-Oxoglutarate [cytosol] + H+ [cytosol]
   Genes: Bacillus_thuringiensis_HD571__.RAST.CDS.170

14. L-alanyl-L-aspartate transport via ABC system
   L-alanyl-L-aspartate [extracellular space] + ATP [cytosol] + H2O [cytosol] -> ADP [cytosol] + L-alanyl-L-aspartate [cytosol] + H+ [cytosol] + phosphate [cytosol]
   Genes: (Bacillus_thuringiensis_HD571__.RAST.CDS.4029 or Bacillus_thuringiensis_HD571__.RAST.CDS.3397 or Bacillus_thuringiensis_HD571__.RAST.CDS.4299) or (Bacillus_thuringiensis_HD571__.RAST.CDS.3935 or Bacillus_thuringiensis_HD571__.RAST.CDS.4297 or Bacillus_thuringiensis_HD571__.RAST.CDS.25 or Bacillus_thuringiensis_HD571__.RAST.CDS.5354 or Bacillus_thuringiensis_HD571__.RAST.CDS.4027 or Bacillus_thuringiensis_HD571__.RAST.CDS.3352) or (Bacillus_thuringiensis_HD571__.RAST.CDS.3396 or Bacillus_thuringiensis_HD571__.RAST.CDS.4028 or Bacillus_thuringiensis_HD571__.RAST.CDS.3798 or Bacillus_thuringiensis_HD571__.RAST.CDS.4298) or (Bacillus_thuringiensis_HD571__.RAST.CDS.3361 or Bacillus_thuringiensis_HD571__.RAST.CDS.4905 or Bacillus_thuringiensis_HD571__.RAST.CDS.3794 or Bacillus_thuringiensis_HD571__.RAST.CDS.5110 or Bacillus_thuringiensis_HD571__.RAST.CDS.506 or Bacillus_thuringiensis_HD571__.RAST.CDS.1241 or Bacillus_thuringiensis_HD571__.RAST.CDS.4295 or Bacillus_thuringiensis_HD571__.RAST.CDS.3362 or Bacillus_thuringiensis_HD571__.RAST.CDS.1242 or Bacillus_thuringiensis_HD571__.RAST.CDS.4947 or Bacillus_thuringiensis_HD571__.RAST.CDS.4025 or Bacillus_thuringiensis_HD571__.RAST.CDS.3355 or Bacillus_thuringiensis_HD571__.RAST.CDS.3392 or Bacillus_thuringiensis_HD571__.RAST.CDS.4301 or Bacillus_thuringiensis_HD571__.RAST.CDS.3970 or Bacillus_thuringiensis_HD571__.RAST.CDS.1238)

15. L-alanyl-L-glutamine transport via ABC system
   L-alanyl-L-glutamine [extracellular space] + ATP [cytosol] + H2O [cytosol] -> ADP [cytosol] + L-alanyl-L-glutamine [cytosol] + H+ [cytosol] + phosphate [cytosol]
   Genes: (Bacillus_thuringiensis_HD571__.RAST.CDS.4029 or Bacillus_thuringiensis_HD571__.RAST.CDS.4299 or Bacillus_thuringiensis_HD571__.RAST.CDS.3397) or (Bacillus_thuringiensis_HD571__.RAST.CDS.5354 or Bacillus_thuringiensis_HD571__.RAST.CDS.25 or Bacillus_thuringiensis_HD571__.RAST.CDS.3935 or Bacillus_thuringiensis_HD571__.RAST.CDS.4297 or Bacillus_thuringiensis_HD571__.RAST.CDS.3352 or Bacillus_thuringiensis_HD571__.RAST.CDS.4027) or (Bacillus_thuringiensis_HD571__.RAST.CDS.3396 or Bacillus_thuringiensis_HD571__.RAST.CDS.4028 or Bacillus_thuringiensis_HD571__.RAST.CDS.3798 or Bacillus_thuringiensis_HD571__.RAST.CDS.4298) or (Bacillus_thuringiensis_HD571__.RAST.CDS.4301 or Bacillus_thuringiensis_HD571__.RAST.CDS.3392 or Bacillus_thuringiensis_HD571__.RAST.CDS.3970 or Bacillus_thuringiensis_HD571__.RAST.CDS.1238 or Bacillus_thuringiensis_HD571__.RAST.CDS.4295 or Bacillus_thuringiensis_HD571__.RAST.CDS.1242 or Bacillus_thuringiensis_HD571__.RAST.CDS.3362 or Bacillus_thuringiensis_HD571__.RAST.CDS.4025 or Bacillus_thuringiensis_HD571__.RAST.CDS.4947 or Bacillus_thuringiensis_HD571__.RAST.CDS.3355 or Bacillus_thuringiensis_HD571__.RAST.CDS.4905 or Bacillus_thuringiensis_HD571__.RAST.CDS.3794 or Bacillus_thuringiensis_HD571__.RAST.CDS.5110 or Bacillus_thuringiensis_HD571__.RAST.CDS.1241 or Bacillus_thuringiensis_HD571__.RAST.CDS.506 or Bacillus_thuringiensis_HD571__.RAST.CDS.3361)

16. L-alanyl-L-glutamate transport via ABC system
   L-alanyl-L-glutamate [extracellular space] + ATP [cytosol] + H2O [cytosol] -> ADP [cytosol] + L-alanyl-L-glutamate [cytosol] + H+ [cytosol] + phosphate [cytosol]
   Genes: (Bacillus_thuringiensis_HD571__.RAST.CDS.4029 or Bacillus_thuringiensis_HD571__.RAST.CDS.4299 or Bacillus_thuringiensis_HD571__.RAST.CDS.3397) or (Bacillus_thuringiensis_HD571__.RAST.CDS.4027 or Bacillus_thuringiensis_HD571__.RAST.CDS.3352 or Bacillus_thuringiensis_HD571__.RAST.CDS.4297 or Bacillus_thuringiensis_HD571__.RAST.CDS.3935 or Bacillus_thuringiensis_HD571__.RAST.CDS.25 or Bacillus_thuringiensis_HD571__.RAST.CDS.5354) or (Bacillus_thuringiensis_HD571__.RAST.CDS.4298 or Bacillus_thuringiensis_HD571__.RAST.CDS.3798 or Bacillus_thuringiensis_HD571__.RAST.CDS.4028 or Bacillus_thuringiensis_HD571__.RAST.CDS.3396) or (Bacillus_thuringiensis_HD571__.RAST.CDS.1238 or Bacillus_thuringiensis_HD571__.RAST.CDS.3970 or Bacillus_thuringiensis_HD571__.RAST.CDS.4301 or Bacillus_thuringiensis_HD571__.RAST.CDS.3392 or Bacillus_thuringiensis_HD571__.RAST.CDS.3355 or Bacillus_thuringiensis_HD571__.RAST.CDS.4025 or Bacillus_thuringiensis_HD571__.RAST.CDS.4947 or Bacillus_thuringiensis_HD571__.RAST.CDS.3362 or Bacillus_thuringiensis_HD571__.RAST.CDS.1242 or Bacillus_thuringiensis_HD571__.RAST.CDS.4295 or Bacillus_thuringiensis_HD571__.RAST.CDS.1241 or Bacillus_thuringiensis_HD571__.RAST.CDS.506 or Bacillus_thuringiensis_HD571__.RAST.CDS.5110 or Bacillus_thuringiensis_HD571__.RAST.CDS.4905 or Bacillus_thuringiensis_HD571__.RAST.CDS.3794 or Bacillus_thuringiensis_HD571__.RAST.CDS.3361)

17. L-alanylglycine transport via ABC system
   L-alanylglycine [extracellular space] + ATP [cytosol] + H2O [cytosol] -> ADP [cytosol] + L-alanylglycine [cytosol] + H+ [cytosol] + phosphate [cytosol]
   Genes: (Bacillus_thuringiensis_HD571__.RAST.CDS.4299 or Bacillus_thuringiensis_HD571__.RAST.CDS.3397 or Bacillus_thuringiensis_HD571__.RAST.CDS.4029) or (Bacillus_thuringiensis_HD571__.RAST.CDS.4027 or Bacillus_thuringiensis_HD571__.RAST.CDS.3352 or Bacillus_thuringiensis_HD571__.RAST.CDS.4297 or Bacillus_thuringiensis_HD571__.RAST.CDS.3935 or Bacillus_thuringiensis_HD571__.RAST.CDS.25 or Bacillus_thuringiensis_HD571__.RAST.CDS.5354) or (Bacillus_thuringiensis_HD571__.RAST.CDS.4298 or Bacillus_thuringiensis_HD571__.RAST.CDS.3798 or Bacillus_thuringiensis_HD571__.RAST.CDS.3396 or Bacillus_thuringiensis_HD571__.RAST.CDS.4028) or (Bacillus_thuringiensis_HD571__.RAST.CDS.3361 or Bacillus_thuringiensis_HD571__.RAST.CDS.5110 or Bacillus_thuringiensis_HD571__.RAST.CDS.1241 or Bacillus_thuringiensis_HD571__.RAST.CDS.506 or Bacillus_thuringiensis_HD571__.RAST.CDS.4905 or Bacillus_thuringiensis_HD571__.RAST.CDS.3794 or Bacillus_thuringiensis_HD571__.RAST.CDS.4025 or Bacillus_thuringiensis_HD571__.RAST.CDS.4947 or Bacillus_thuringiensis_HD571__.RAST.CDS.3355 or Bacillus_thuringiensis_HD571__.RAST.CDS.4295 or Bacillus_thuringiensis_HD571__.RAST.CDS.3362 or Bacillus_thuringiensis_HD571__.RAST.CDS.1242 or Bacillus_thuringiensis_HD571__.RAST.CDS.3970 or Bacillus_thuringiensis_HD571__.RAST.CDS.1238 or Bacillus_thuringiensis_HD571__.RAST.CDS.4301 or Bacillus_thuringiensis_HD571__.RAST.CDS.3392)

18. L-alanyl-L-histidine transport via ABC system
   L-alanyl-L-histidine [extracellular space] + ATP [cytosol] + H2O [cytosol] -> ADP [cytosol] + L-alanyl-L-histidine [cytosol] + H+ [cytosol] + phosphate [cytosol]
   Genes: (Bacillus_thuringiensis_HD571__.RAST.CDS.3397 or Bacillus_thuringiensis_HD571__.RAST.CDS.4299 or Bacillus_thuringiensis_HD571__.RAST.CDS.4029) or (Bacillus_thuringiensis_HD571__.RAST.CDS.4297 or Bacillus_thuringiensis_HD571__.RAST.CDS.3935 or Bacillus_thuringiensis_HD571__.RAST.CDS.5354 or Bacillus_thuringiensis_HD571__.RAST.CDS.25 or Bacillus_thuringiensis_HD571__.RAST.CDS.4027 or Bacillus_thuringiensis_HD571__.RAST.CDS.3352) or (Bacillus_thuringiensis_HD571__.RAST.CDS.4028 or Bacillus_thuringiensis_HD571__.RAST.CDS.3396 or Bacillus_thuringiensis_HD571__.RAST.CDS.4298 or Bacillus_thuringiensis_HD571__.RAST.CDS.3798) or (Bacillus_thuringiensis_HD571__.RAST.CDS.4025 or Bacillus_thuringiensis_HD571__.RAST.CDS.4947 or Bacillus_thuringiensis_HD571__.RAST.CDS.3355 or Bacillus_thuringiensis_HD571__.RAST.CDS.4295 or Bacillus_thuringiensis_HD571__.RAST.CDS.1242 or Bacillus_thuringiensis_HD571__.RAST.CDS.3362 or Bacillus_thuringiensis_HD571__.RAST.CDS.3970 or Bacillus_thuringiensis_HD571__.RAST.CDS.1238 or Bacillus_thuringiensis_HD571__.RAST.CDS.4301 or Bacillus_thuringiensis_HD571__.RAST.CDS.3392 or Bacillus_thuringiensis_HD571__.RAST.CDS.3361 or Bacillus_thuringiensis_HD571__.RAST.CDS.5110 or Bacillus_thuringiensis_HD571__.RAST.CDS.1241 or Bacillus_thuringiensis_HD571__.RAST.CDS.506 or Bacillus_thuringiensis_HD571__.RAST.CDS.4905 or Bacillus_thuringiensis_HD571__.RAST.CDS.3794)

19. L-alanyl-L-leucine transport via ABC system
   L-alanyl-L-leucine [extracellular space] + ATP [cytosol] + H2O [cytosol] -> ADP [cytosol] + L-alanyl-L-leucine [cytosol] + H+ [cytosol] + phosphate [cytosol]
   Genes: (Bacillus_thuringiensis_HD571__.RAST.CDS.4029 or Bacillus_thuringiensis_HD571__.RAST.CDS.3397 or Bacillus_thuringiensis_HD571__.RAST.CDS.4299) or (Bacillus_thuringiensis_HD571__.RAST.CDS.25 or Bacillus_thuringiensis_HD571__.RAST.CDS.5354 or Bacillus_thuringiensis_HD571__.RAST.CDS.3935 or Bacillus_thuringiensis_HD571__.RAST.CDS.4297 or Bacillus_thuringiensis_HD571__.RAST.CDS.3352 or Bacillus_thuringiensis_HD571__.RAST.CDS.4027) or (Bacillus_thuringiensis_HD571__.RAST.CDS.4298 or Bacillus_thuringiensis_HD571__.RAST.CDS.3798 or Bacillus_thuringiensis_HD571__.RAST.CDS.4028 or Bacillus_thuringiensis_HD571__.RAST.CDS.3396) or (Bacillus_thuringiensis_HD571__.RAST.CDS.3392 or Bacillus_thuringiensis_HD571__.RAST.CDS.4301 or Bacillus_thuringiensis_HD571__.RAST.CDS.3970 or Bacillus_thuringiensis_HD571__.RAST.CDS.1238 or Bacillus_thuringiensis_HD571__.RAST.CDS.4295 or Bacillus_thuringiensis_HD571__.RAST.CDS.3362 or Bacillus_thuringiensis_HD571__.RAST.CDS.1242 or Bacillus_thuringiensis_HD571__.RAST.CDS.4947 or Bacillus_thuringiensis_HD571__.RAST.CDS.4025 or Bacillus_thuringiensis_HD571__.RAST.CDS.3355 or Bacillus_thuringiensis_HD571__.RAST.CDS.3794 or Bacillus_thuringiensis_HD571__.RAST.CDS.4905 or Bacillus_thuringiensis_HD571__.RAST.CDS.5110 or Bacillus_thuringiensis_HD571__.RAST.CDS.1241 or Bacillus_thuringiensis_HD571__.RAST.CDS.506 or Bacillus_thuringiensis_HD571__.RAST.CDS.3361)

20. L-alanyl-L-threonine transport via ABC system
   L-alanyl-L-threonine [extracellular space] + ATP [cytosol] + H2O [cytosol] -> ADP [cytosol] + L-alanyl-L-threonine [cytosol] + H+ [cytosol] + phosphate [cytosol]
   Genes: (Bacillus_thuringiensis_HD571__.RAST.CDS.4299 or Bacillus_thuringiensis_HD571__.RAST.CDS.3397 or Bacillus_thuringiensis_HD571__.RAST.CDS.4029) or (Bacillus_thuringiensis_HD571__.RAST.CDS.4297 or Bacillus_thuringiensis_HD571__.RAST.CDS.3935 or Bacillus_thuringiensis_HD571__.RAST.CDS.25 or Bacillus_thuringiensis_HD571__.RAST.CDS.5354 or Bacillus_thuringiensis_HD571__.RAST.CDS.4027 or Bacillus_thuringiensis_HD571__.RAST.CDS.3352) or (Bacillus_thuringiensis_HD571__.RAST.CDS.4298 or Bacillus_thuringiensis_HD571__.RAST.CDS.3798 or Bacillus_thuringiensis_HD571__.RAST.CDS.3396 or Bacillus_thuringiensis_HD571__.RAST.CDS.4028) or (Bacillus_thuringiensis_HD571__.RAST.CDS.1238 or Bacillus_thuringiensis_HD571__.RAST.CDS.3970 or Bacillus_thuringiensis_HD571__.RAST.CDS.3392 or Bacillus_thuringiensis_HD571__.RAST.CDS.4301 or Bacillus_thuringiensis_HD571__.RAST.CDS.3355 or Bacillus_thuringiensis_HD571__.RAST.CDS.4947 or Bacillus_thuringiensis_HD571__.RAST.CDS.4025 or Bacillus_thuringiensis_HD571__.RAST.CDS.1242 or Bacillus_thuringiensis_HD571__.RAST.CDS.3362 or Bacillus_thuringiensis_HD571__.RAST.CDS.4295 or Bacillus_thuringiensis_HD571__.RAST.CDS.1241 or Bacillus_thuringiensis_HD571__.RAST.CDS.506 or Bacillus_thuringiensis_HD571__.RAST.CDS.5110 or Bacillus_thuringiensis_HD571__.RAST.CDS.4905 or Bacillus_thuringiensis_HD571__.RAST.CDS.3794 or Bacillus_thuringiensis_HD571__.RAST.CDS.3361)

21. Alanine-Sodium symporter
   L-alanine [extracellular space] + Sodium [extracellular space] <-> L-alanine [cytosol] + Sodium [cytosol]
   Genes: Bacillus_thuringiensis_HD571__.RAST.CDS.2739 or Bacillus_thuringiensis_HD571__.RAST.CDS.2751 or Bacillus_thuringiensis_HD571__.RAST.CDS.3776 or Bacillus_thuringiensis_HD571__.RAST.CDS.488 or Bacillus_thuringiensis_HD571__.RAST.CDS.2750

22. arbutin transport via PEP:Pyr PTS
   Arbutin [extracellular space] + Phosphoenolpyruvate [cytosol] -> Arbutin 6-phosphate [cytosol] + Pyruvate [cytosol]
   Genes: Bacillus_thuringiensis_HD571__.RAST.CDS.1718 and unknown genes

23. L arginine transport in via proton symport
   L-arginine [extracellular space] + H+ [extracellular space] -> L-arginine [cytosol] + H+ [cytosol]
   Genes: Bacillus_thuringiensis_HD571__.RAST.CDS.3781 or Bacillus_thuringiensis_HD571__.RAST.CDS.3619 or Bacillus_thuringiensis_HD571__.RAST.CDS.646

24. Y+Lat2 Utilized Transport
   L-arginine [extracellular space] + Ornithine [cytosol] <-> L-arginine [cytosol] + Ornithine [extracellular space]
   Genes: Bacillus_thuringiensis_HD571__.RAST.CDS.4810 or Bacillus_thuringiensis_HD571__.RAST.CDS.4278 or Bacillus_thuringiensis_HD571__.RAST.CDS.2817 or Bacillus_thuringiensis_HD571__.RAST.CDS.3551 or Bacillus_thuringiensis_HD571__.RAST.CDS.1944 or Bacillus_thuringiensis_HD571__.RAST.CDS.5366

25. arsenobetaine transport in via ABC system
   Arsenobetaine [extracellular space] + ATP [cytosol] + H2O [cytosol] -> ADP [cytosol] + Arsenobetaine [cytosol] + H+ [cytosol] + phosphate [cytosol]
   Genes: (Bacillus_thuringiensis_HD571__.RAST.CDS.5364 or Bacillus_thuringiensis_HD571__.RAST.CDS.447) and (Bacillus_thuringiensis_HD571__.RAST.CDS.446 or Bacillus_thuringiensis_HD571__.RAST.CDS.5365) and (Bacillus_thuringiensis_HD571__.RAST.CDS.5365 or Bacillus_thuringiensis_HD571__.RAST.CDS.448)

26. arsenobetaine transport in via proton symport
   Arsenobetaine [extracellular space] + H+ [extracellular space] <-> Arsenobetaine [cytosol] + H+ [cytosol]
   Genes: Bacillus_thuringiensis_HD571__.RAST.CDS.2909 or Bacillus_thuringiensis_HD571__.RAST.CDS.3688

27. arsenite transport via diffusion
   arsenite [extracellular space] <-> arsenite [cytosol]
   Genes: Bacillus_thuringiensis_HD571__.RAST.CDS.2895 or Bacillus_thuringiensis_HD571__.RAST.CDS.2592 or Bacillus_thuringiensis_HD571__.RAST.CDS.1129

28. Arsenate transport via permease
   arsenate [extracellular space] <-> arsenate [cytosol]
   Genes: Bacillus_thuringiensis_HD571__.RAST.CDS.2895 or Bacillus_thuringiensis_HD571__.RAST.CDS.2592 or Bacillus_thuringiensis_HD571__.RAST.CDS.1129

29. L-aspartate reversible transport via proton symport
   L-aspartate [extracellular space] + H+ [extracellular space] <-> L-aspartate [cytosol] + H+ [cytosol]
   Genes: Bacillus_thuringiensis_HD571__.RAST.CDS.4881 or Bacillus_thuringiensis_HD571__.RAST.CDS.4568

30. Transport of (R)-3-hydroxybutanoate [extraorganism-cytosol](passive)
   (R)-3-hydroxybutyrate [extracellular space] <-> (R)-3-hydroxybutyrate [cytosol]
   Genes: Bacillus_thuringiensis_HD571__.RAST.CDS.5307 or Bacillus_thuringiensis_HD571__.RAST.CDS.618

31. Biotin transport via ABC system
   ATP [cytosol] + Biotin [extracellular space] + H2O [cytosol] -> ADP [cytosol] + Biotin [cytosol] + H+ [cytosol] + phosphate [cytosol]
   Genes: Bacillus_thuringiensis_HD571__.RAST.CDS.1286 or Bacillus_thuringiensis_HD571__.RAST.CDS.2598

32. butanesulfonate transport via ABC system
   ATP [cytosol] + butanesulfonate [extracellular space] + H2O [cytosol] -> ADP [cytosol] + butanesulfonate [cytosol] + H+ [cytosol] + phosphate [cytosol]
   Genes: Bacillus_thuringiensis_HD571__.RAST.CDS.574 and Bacillus_thuringiensis_HD571__.RAST.CDS.573 and Bacillus_thuringiensis_HD571__.RAST.CDS.575

33. Butyrate Transport via Proton Symport, Reversible
   Butyrate [extracellular space] + H+ [extracellular space] <-> Butyrate [cytosol] + H+ [cytosol]
   Genes: Bacillus_thuringiensis_HD571__.RAST.CDS.966

34. Benzamide transport via proton symport
   Benzamide [extracellular space] + H+ [extracellular space] <-> Benzamide [cytosol] + H+ [cytosol]

35. beta-glucuronidase reaction product export Benzoate
   benzoate [cytosol] -> benzoate [extracellular space]

36. Calcium transport via proton antiport, irreversible
   calcium(2+) [extracellular space] + H+ [cytosol] -> calcium(2+) [cytosol] + H+ [extracellular space]
   Genes: Bacillus_thuringiensis_HD571__.RAST.CDS.3606

37. cadmium transport out via ABC system, EC 3.6.3.3, 3.6.3.46
   ATP [cytosol] + Cadmium [cytosol] + H2O [cytosol] -> ADP [cytosol] + Cadmium [extracellular space] + H+ [cytosol] + phosphate [cytosol]
   Genes: Bacillus_thuringiensis_HD571__.RAST.CDS.1384 or Bacillus_thuringiensis_HD571__.RAST.CDS.3597

38. cadmium transport out via antiport, reversible
   Cadmium [cytosol] + H+ [extracellular space] + potassium [extracellular space] <-> Cadmium [extracellular space] + H+ [cytosol] + potassium [cytosol]
   Genes: Bacillus_thuringiensis_HD571__.RAST.CDS.4843

39. potassium transport via uniport reversible (facilitated diffusion)
   potassium [extracellular space] <-> potassium [cytosol]

40. potassium proton antiporter irreversible
   H+ [extracellular space] + potassium [cytosol] -> H+ [cytosol] + potassium [extracellular space]
   Genes: Bacillus_thuringiensis_HD571__.RAST.CDS.4455 or Bacillus_thuringiensis_HD571__.RAST.CDS.4446 or Bacillus_thuringiensis_HD571__.RAST.CDS.1644

41. H+/K+ Gastric/Non-Gastric P-ATPase And ABC ATPase, EC 3.6.3.10, 3.6.3.12
   ATP [cytosol] + H2O [cytosol] + potassium [extracellular space] -> ADP [cytosol] + H+ [extracellular space] + potassium [cytosol] + phosphate [cytosol]
   Genes: Bacillus_thuringiensis_HD571__.RAST.CDS.3878 or Bacillus_thuringiensis_HD571__.RAST.CDS.3877 or Bacillus_thuringiensis_HD571__.RAST.CDS.3879

42. Zinc transport out via antiport
   H+ [extracellular space] + potassium [extracellular space] + Zinc [cytosol] <-> H+ [cytosol] + potassium [cytosol] + Zinc [extracellular space]
   Genes: Bacillus_thuringiensis_HD571__.RAST.CDS.4843

43. zinc transport via ABC system, EC 3.6.3.5
   ATP [cytosol] + H2O [cytosol] + Zinc [extracellular space] -> ADP [cytosol] + H+ [cytosol] + phosphate [cytosol] + Zinc [cytosol]
   Genes: Bacillus_thuringiensis_HD571__.RAST.CDS.1949 and Bacillus_thuringiensis_HD571__.RAST.CDS.1948 and (Bacillus_thuringiensis_HD571__.RAST.CDS.986 or Bacillus_thuringiensis_HD571__.RAST.CDS.5104)

44. cellobiose transport via PEPPyr PTS
   cellobiose [extracellular space] + Phosphoenolpyruvate [cytosol] -> 6-Phospho-beta-D-glucosyl-(1,4)-D-glucose [cytosol] + Pyruvate [cytosol]
   Genes: ((Bacillus_thuringiensis_HD571__.RAST.CDS.2871 or Bacillus_thuringiensis_HD571__.RAST.CDS.3924 or Bacillus_thuringiensis_HD571__.RAST.CDS.2879) and (Bacillus_thuringiensis_HD571__.RAST.CDS.2880 or Bacillus_thuringiensis_HD571__.RAST.CDS.2872 or Bacillus_thuringiensis_HD571__.RAST.CDS.3926)) or (Bacillus_thuringiensis_HD571__.RAST.CDS.3925 or Bacillus_thuringiensis_HD571__.RAST.CDS.2881 or Bacillus_thuringiensis_HD571__.RAST.CDS.2873)

45. L-cysteinylglycine transport via ABC system
   ATP [cytosol] + L-cysteinylglycine [extracellular space] + H2O [cytosol] -> ADP [cytosol] + L-cysteinylglycine [cytosol] + H+ [cytosol] + phosphate [cytosol]
   Genes: (Bacillus_thuringiensis_HD571__.RAST.CDS.3397 or Bacillus_thuringiensis_HD571__.RAST.CDS.4299 or Bacillus_thuringiensis_HD571__.RAST.CDS.4029) or (Bacillus_thuringiensis_HD571__.RAST.CDS.4297 or Bacillus_thuringiensis_HD571__.RAST.CDS.3935 or Bacillus_thuringiensis_HD571__.RAST.CDS.25 or Bacillus_thuringiensis_HD571__.RAST.CDS.5354 or Bacillus_thuringiensis_HD571__.RAST.CDS.4027 or Bacillus_thuringiensis_HD571__.RAST.CDS.3352) or (Bacillus_thuringiensis_HD571__.RAST.CDS.4298 or Bacillus_thuringiensis_HD571__.RAST.CDS.3798 or Bacillus_thuringiensis_HD571__.RAST.CDS.3396 or Bacillus_thuringiensis_HD571__.RAST.CDS.4028) or (Bacillus_thuringiensis_HD571__.RAST.CDS.3392 or Bacillus_thuringiensis_HD571__.RAST.CDS.4301 or Bacillus_thuringiensis_HD571__.RAST.CDS.3970 or Bacillus_thuringiensis_HD571__.RAST.CDS.1238 or Bacillus_thuringiensis_HD571__.RAST.CDS.4295 or Bacillus_thuringiensis_HD571__.RAST.CDS.1242 or Bacillus_thuringiensis_HD571__.RAST.CDS.3362 or Bacillus_thuringiensis_HD571__.RAST.CDS.4947 or Bacillus_thuringiensis_HD571__.RAST.CDS.4025 or Bacillus_thuringiensis_HD571__.RAST.CDS.3355 or Bacillus_thuringiensis_HD571__.RAST.CDS.3794 or Bacillus_thuringiensis_HD571__.RAST.CDS.4905 or Bacillus_thuringiensis_HD571__.RAST.CDS.5110 or Bacillus_thuringiensis_HD571__.RAST.CDS.1241 or Bacillus_thuringiensis_HD571__.RAST.CDS.506 or Bacillus_thuringiensis_HD571__.RAST.CDS.3361)

46. choline transport via proton symport, reversible
   Choline [extracellular space] + H+ [extracellular space] <-> Choline [cytosol] + H+ [cytosol]
   Genes: Bacillus_thuringiensis_HD571__.RAST.CDS.3124

47. citrate transport in via proton symport
   Citrate [extracellular space] + H+ [extracellular space] -> Citrate [cytosol] + H+ [cytosol]

48. CO2 Transporter via Diffusion
   CO2 [extracellular space] <-> CO2 [cytosol]

49. cobalt transport in/out via permease (no H+)
   Co2+ [cytosol] <-> Co2+ [extracellular space]
   Genes: Bacillus_thuringiensis_HD571__.RAST.CDS.800 or Bacillus_thuringiensis_HD571__.RAST.CDS.5119 or Bacillus_thuringiensis_HD571__.RAST.CDS.1757

50. Crotono-betaine ABC transport
   ATP [cytosol] + crotonobetaine [extracellular space] + H2O [cytosol] -> ADP [cytosol] + crotonobetaine [cytosol] + H+ [cytosol] + phosphate [cytosol]
   Genes: (Bacillus_thuringiensis_HD571__.RAST.CDS.5365 or Bacillus_thuringiensis_HD571__.RAST.CDS.446) and (Bacillus_thuringiensis_HD571__.RAST.CDS.5364 or Bacillus_thuringiensis_HD571__.RAST.CDS.447) and (Bacillus_thuringiensis_HD571__.RAST.CDS.5365 or Bacillus_thuringiensis_HD571__.RAST.CDS.448)

51. Cytidine Transport in via Proton Symport, Reversible
   Cytidine [extracellular space] + H+ [extracellular space] <-> Cytidine [cytosol] + H+ [cytosol]
   Genes: Bacillus_thuringiensis_HD571__.RAST.CDS.2905

52. deoxyadenosine transport in via proton symport reversible
   2-deoxyadenosine [extracellular space] + H+ [extracellular space] <-> 2-deoxyadenosine [cytosol] + H+ [cytosol]
   Genes: unknown gene and Bacillus_thuringiensis_HD571__.RAST.CDS.2905

53. deoxycytidine transport in via proton symport reversible
   Deoxycytidine [extracellular space] + H+ [extracellular space] <-> Deoxycytidine [cytosol] + H+ [cytosol]
   Genes: Bacillus_thuringiensis_HD571__.RAST.CDS.2905

54. Dextrin uptake via ABC transporter
   ATP [cytosol] + Dextrin [extracellular space] + H2O [cytosol] -> ADP [cytosol] + Dextrin [cytosol] + H+ [cytosol] + phosphate [cytosol]

55. deoxyguanosine transport in via proton symport
   Deoxyguanosine [extracellular space] + H+ [extracellular space] -> Deoxyguanosine [cytosol] + H+ [cytosol]
   Genes: Bacillus_thuringiensis_HD571__.RAST.CDS.2905

56. deoxyinosine transport in via proton symport
   Deoxyinosine [extracellular space] + H+ [extracellular space] -> Deoxyinosine [cytosol] + H+ [cytosol]
   Genes: Bacillus_thuringiensis_HD571__.RAST.CDS.2905

57. Deoxyribose transport via ABC system
   ATP [cytosol] + 2-deoxy-D-ribose [extracellular space] + H2O [cytosol] -> ADP [cytosol] + 2-deoxy-D-ribose [cytosol] + H+ [cytosol] + phosphate [cytosol]
   Genes: Bacillus_thuringiensis_HD571__.RAST.CDS.3807 and Bacillus_thuringiensis_HD571__.RAST.CDS.3806 and Bacillus_thuringiensis_HD571__.RAST.CDS.3805 and Bacillus_thuringiensis_HD571__.RAST.CDS.3804

58. deoxyuridine transport in via proton symport
   Deoxyuridine [extracellular space] + H+ [extracellular space] -> Deoxyuridine [cytosol] + H+ [cytosol]
   Genes: Bacillus_thuringiensis_HD571__.RAST.CDS.2905

59. ethanesulfonate transport via ABC system
   ATP [cytosol] + ethanesulfonate [extracellular space] + H2O [cytosol] -> ADP [cytosol] + ethanesulfonate [cytosol] + H+ [cytosol] + phosphate [cytosol]
   Genes: Bacillus_thuringiensis_HD571__.RAST.CDS.573 and Bacillus_thuringiensis_HD571__.RAST.CDS.574 and Bacillus_thuringiensis_HD571__.RAST.CDS.575

60. ethanol reversible transport via proton symport
   Ethanol [extracellular space] + H+ [extracellular space] <-> Ethanol [cytosol] + H+ [cytosol]

61. iron (II) transport via ABC system
   ATP [cytosol] + Fe2+ [extracellular space] + H2O [cytosol] -> ADP [cytosol] + Fe2+ [cytosol] + H+ [cytosol] + phosphate [cytosol]
   Genes: Bacillus_thuringiensis_HD571__.RAST.CDS.2515 or Bacillus_thuringiensis_HD571__.RAST.CDS.3849 or Bacillus_thuringiensis_HD571__.RAST.CDS.3850

62. iron (III) transport via ABC system, EC 3.6.3.30
   ATP [cytosol] + Fe3+ [extracellular space] + H2O [cytosol] -> ADP [cytosol] + Fe3+ [cytosol] + H+ [cytosol] + phosphate [cytosol]

63. Ferrichrome transport via ABC module
   ATP [cytosol] + Ferrichrome [extracellular space] + H2O [cytosol] -> ADP [cytosol] + Ferrichrome [cytosol] + H+ [cytosol] + phosphate [cytosol]
   Genes: (Bacillus_thuringiensis_HD571__.RAST.CDS.3062 or Bacillus_thuringiensis_HD571__.RAST.CDS.1133 or Bacillus_thuringiensis_HD571__.RAST.CDS.3525) and unknown genes

64. iron (III) dicitrate transport via ABC system
   ATP [cytosol] + 2 Citrate [extracellular space] + Fe3+ [extracellular space] + H2O [cytosol] -> ADP [cytosol] + 2 Citrate [cytosol] + Fe3+ [cytosol] + H+ [cytosol] + phosphate [cytosol]
   Genes: Bacillus_thuringiensis_HD571__.RAST.CDS.1132 or Bacillus_thuringiensis_HD571__.RAST.CDS.5341

65. formate transport in via proton symport
   Formate [extracellular space] + H+ [extracellular space] <-> Formate [cytosol] + H+ [cytosol]
   Genes: Bacillus_thuringiensis_HD571__.RAST.CDS.1382 or Bacillus_thuringiensis_HD571__.RAST.CDS.1221

66. D-fructose transport via PEP:Pyr PTS
   D-Fructose [extracellular space] + Phosphoenolpyruvate [cytosol] -> D-Fructose 1-phosphate [cytosol] + Pyruvate [cytosol]
   Genes: unknown gene and Bacillus_thuringiensis_HD571__.RAST.CDS.1371 and Bacillus_thuringiensis_HD571__.RAST.CDS.1718 and Bacillus_thuringiensis_HD571__.RAST.CDS.1371 and Bacillus_thuringiensis_HD571__.RAST.CDS.1371

67. Galactitol transport via PEP:Pyr PTS
   galactitol [extracellular space] + Phosphoenolpyruvate [cytosol] -> Galactitol 1-phosphate [cytosol] + Pyruvate [cytosol]
   Genes: unknown genes and Bacillus_thuringiensis_HD571__.RAST.CDS.1718

68. D-glucosamine transport via PEP:Pyr PTS
   D-Glucosamine [extracellular space] + Phosphoenolpyruvate [cytosol] -> D-Glucosamine 6-phosphate [cytosol] + Pyruvate [cytosol]
   Genes: Bacillus_thuringiensis_HD571__.RAST.CDS.1718 and unknown gene

69. gbbtn[c] ABC transport
   ATP [cytosol] + gamma-butyrobetaine [extracellular space] + H2O [cytosol] -> ADP [cytosol] + gamma-butyrobetaine [cytosol] + H+ [cytosol] + phosphate [cytosol]
   Genes: (Bacillus_thuringiensis_HD571__.RAST.CDS.448 or Bacillus_thuringiensis_HD571__.RAST.CDS.5365) and (Bacillus_thuringiensis_HD571__.RAST.CDS.5364 or Bacillus_thuringiensis_HD571__.RAST.CDS.447) and (Bacillus_thuringiensis_HD571__.RAST.CDS.5365 or Bacillus_thuringiensis_HD571__.RAST.CDS.446)

70. Glycoaldehydye reversible transport
   glycolaldehyde [extracellular space] <-> glycolaldehyde [cytosol]

71. D-gluconate transport via proton symport, reversible
   D-gluconate [extracellular space] + H+ [extracellular space] <-> D-gluconate [cytosol] + H+ [cytosol]
   Genes: Bacillus_thuringiensis_HD571__.RAST.CDS.3329

72. D-glucose transport via ABC system, EC 3.6.3.17
   ATP [cytosol] + D-glucose [extracellular space] + H2O [cytosol] -> ADP [cytosol] + D-glucose [cytosol] + H+ [cytosol] + phosphate [cytosol]

73. D-glucose transport via PEP:Pyr PTS
   D-glucose [extracellular space] + Phosphoenolpyruvate [cytosol] -> D-Glucose 6-phosphate [cytosol] + Pyruvate [cytosol]
   Genes: (Bacillus_thuringiensis_HD571__.RAST.CDS.2998 and unknown genes and Bacillus_thuringiensis_HD571__.RAST.CDS.1718 and Bacillus_thuringiensis_HD571__.RAST.CDS.2998) or (Bacillus_thuringiensis_HD571__.RAST.CDS.3556 and Bacillus_thuringiensis_HD571__.RAST.CDS.3556)

74. D-glucose transport in via proton symport
   D-glucose [extracellular space] + H+ [extracellular space] -> D-glucose [cytosol] + H+ [cytosol]
   Genes: Bacillus_thuringiensis_HD571__.RAST.CDS.903

75. L-glutamine transport via ABC system, EC 3.6.3.21
   ATP [cytosol] + L-glutamine [extracellular space] + H2O [cytosol] -> ADP [cytosol] + L-glutamine [cytosol] + H+ [cytosol] + phosphate [cytosol]
   Genes: (Bacillus_thuringiensis_HD571__.RAST.CDS.3777 or Bacillus_thuringiensis_HD571__.RAST.CDS.3546) and Bacillus_thuringiensis_HD571__.RAST.CDS.3778 and (Bacillus_thuringiensis_HD571__.RAST.CDS.3780 or Bacillus_thuringiensis_HD571__.RAST.CDS.3779)

76. Transport of L-Glutamine  via Sodium Symport, Reversible
   L-glutamine [extracellular space] + Sodium [extracellular space] -> L-glutamine [cytosol] + Sodium [cytosol]
   Genes: Bacillus_thuringiensis_HD571__.RAST.CDS.791

77. L-glutamate transport via proton symport, reversible
   L-glutamate [extracellular space] + H+ [extracellular space] <-> L-glutamate [cytosol] + H+ [cytosol]
   Genes: Bacillus_thuringiensis_HD571__.RAST.CDS.4525 or (Bacillus_thuringiensis_HD571__.RAST.CDS.4568 or Bacillus_thuringiensis_HD571__.RAST.CDS.4881)

78. Glycyl-L-asparagine transport via ABC system
   ATP [cytosol] + Glycyl-L-asparagine [extracellular space] + H2O [cytosol] -> ADP [cytosol] + Glycyl-L-asparagine [cytosol] + H+ [cytosol] + phosphate [cytosol]
   Genes: (Bacillus_thuringiensis_HD571__.RAST.CDS.4029 or Bacillus_thuringiensis_HD571__.RAST.CDS.3397 or Bacillus_thuringiensis_HD571__.RAST.CDS.4299) or (Bacillus_thuringiensis_HD571__.RAST.CDS.4027 or Bacillus_thuringiensis_HD571__.RAST.CDS.3352 or Bacillus_thuringiensis_HD571__.RAST.CDS.4297 or Bacillus_thuringiensis_HD571__.RAST.CDS.3935 or Bacillus_thuringiensis_HD571__.RAST.CDS.5354 or Bacillus_thuringiensis_HD571__.RAST.CDS.25) or (Bacillus_thuringiensis_HD571__.RAST.CDS.3396 or Bacillus_thuringiensis_HD571__.RAST.CDS.4028 or Bacillus_thuringiensis_HD571__.RAST.CDS.3798 or Bacillus_thuringiensis_HD571__.RAST.CDS.4298) or (Bacillus_thuringiensis_HD571__.RAST.CDS.1238 or Bacillus_thuringiensis_HD571__.RAST.CDS.3970 or Bacillus_thuringiensis_HD571__.RAST.CDS.4301 or Bacillus_thuringiensis_HD571__.RAST.CDS.3392 or Bacillus_thuringiensis_HD571__.RAST.CDS.3355 or Bacillus_thuringiensis_HD571__.RAST.CDS.4025 or Bacillus_thuringiensis_HD571__.RAST.CDS.4947 or Bacillus_thuringiensis_HD571__.RAST.CDS.3362 or Bacillus_thuringiensis_HD571__.RAST.CDS.1242 or Bacillus_thuringiensis_HD571__.RAST.CDS.4295 or Bacillus_thuringiensis_HD571__.RAST.CDS.1241 or Bacillus_thuringiensis_HD571__.RAST.CDS.506 or Bacillus_thuringiensis_HD571__.RAST.CDS.5110 or Bacillus_thuringiensis_HD571__.RAST.CDS.4905 or Bacillus_thuringiensis_HD571__.RAST.CDS.3794 or Bacillus_thuringiensis_HD571__.RAST.CDS.3361)

79. Glycyl-L-aspartate transport via ABC system
   ATP [cytosol] + Glycyl-L-aspartate [extracellular space] + H2O [cytosol] -> ADP [cytosol] + Glycyl-L-aspartate [cytosol] + H+ [cytosol] + phosphate [cytosol]
   Genes: (Bacillus_thuringiensis_HD571__.RAST.CDS.3397 or Bacillus_thuringiensis_HD571__.RAST.CDS.4299 or Bacillus_thuringiensis_HD571__.RAST.CDS.4029) or (Bacillus_thuringiensis_HD571__.RAST.CDS.3352 or Bacillus_thuringiensis_HD571__.RAST.CDS.4027 or Bacillus_thuringiensis_HD571__.RAST.CDS.5354 or Bacillus_thuringiensis_HD571__.RAST.CDS.25 or Bacillus_thuringiensis_HD571__.RAST.CDS.4297 or Bacillus_thuringiensis_HD571__.RAST.CDS.3935) or (Bacillus_thuringiensis_HD571__.RAST.CDS.4298 or Bacillus_thuringiensis_HD571__.RAST.CDS.3798 or Bacillus_thuringiensis_HD571__.RAST.CDS.3396 or Bacillus_thuringiensis_HD571__.RAST.CDS.4028) or (Bacillus_thuringiensis_HD571__.RAST.CDS.3355 or Bacillus_thuringiensis_HD571__.RAST.CDS.4025 or Bacillus_thuringiensis_HD571__.RAST.CDS.4947 or Bacillus_thuringiensis_HD571__.RAST.CDS.3362 or Bacillus_thuringiensis_HD571__.RAST.CDS.1242 or Bacillus_thuringiensis_HD571__.RAST.CDS.4295 or Bacillus_thuringiensis_HD571__.RAST.CDS.1238 or Bacillus_thuringiensis_HD571__.RAST.CDS.3970 or Bacillus_thuringiensis_HD571__.RAST.CDS.4301 or Bacillus_thuringiensis_HD571__.RAST.CDS.3392 or Bacillus_thuringiensis_HD571__.RAST.CDS.3361 or Bacillus_thuringiensis_HD571__.RAST.CDS.1241 or Bacillus_thuringiensis_HD571__.RAST.CDS.506 or Bacillus_thuringiensis_HD571__.RAST.CDS.5110 or Bacillus_thuringiensis_HD571__.RAST.CDS.4905 or Bacillus_thuringiensis_HD571__.RAST.CDS.3794)

80. Glycine betaine transport via ABC system
   ATP [cytosol] + glycine betaine [extracellular space] + H2O [cytosol] -> ADP [cytosol] + glycine betaine [cytosol] + H+ [cytosol] + phosphate [cytosol]
   Genes: ((Bacillus_thuringiensis_HD571__.RAST.CDS.5365 or Bacillus_thuringiensis_HD571__.RAST.CDS.448) and (Bacillus_thuringiensis_HD571__.RAST.CDS.5364 or Bacillus_thuringiensis_HD571__.RAST.CDS.447) and (Bacillus_thuringiensis_HD571__.RAST.CDS.446 or Bacillus_thuringiensis_HD571__.RAST.CDS.5365)) or (Bacillus_thuringiensis_HD571__.RAST.CDS.5364 or Bacillus_thuringiensis_HD571__.RAST.CDS.447)

81. Glycine betaine transport via proton symport, reversible
   glycine betaine [extracellular space] + H+ [extracellular space] <-> glycine betaine [cytosol] + H+ [cytosol]
   Genes: Bacillus_thuringiensis_HD571__.RAST.CDS.3688 or Bacillus_thuringiensis_HD571__.RAST.CDS.2909

82. sn-Glycerol 3-phosphate transport via ABC system, EC 3.6.3.20
   ATP [cytosol] + Glycerol 3-phosphate [extracellular space] + H2O [cytosol] -> ADP [cytosol] + Glycerol 3-phosphate [cytosol] + H+ [cytosol] + phosphate [cytosol]
   Genes: Bacillus_thuringiensis_HD571__.RAST.CDS.3701 or Bacillus_thuringiensis_HD571__.RAST.CDS.3704 or Bacillus_thuringiensis_HD571__.RAST.CDS.3703 or Bacillus_thuringiensis_HD571__.RAST.CDS.3702

83. glycerol-3-phosphate transport in via proton symport irreversible
   Glycerol 3-phosphate [extracellular space] + H+ [extracellular space] -> Glycerol 3-phosphate [cytosol] + H+ [cytosol]
   Genes: Bacillus_thuringiensis_HD571__.RAST.CDS.3799

84. Gly-Cys ABC transporter
   ATP [cytosol] + Gly-Cys [extracellular space] + H2O [cytosol] -> ADP [cytosol] + Gly-Cys [cytosol] + H+ [cytosol] + phosphate [cytosol]
   Genes: (Bacillus_thuringiensis_HD571__.RAST.CDS.4299 or Bacillus_thuringiensis_HD571__.RAST.CDS.3397 or Bacillus_thuringiensis_HD571__.RAST.CDS.4029) or (Bacillus_thuringiensis_HD571__.RAST.CDS.25 or Bacillus_thuringiensis_HD571__.RAST.CDS.5354 or Bacillus_thuringiensis_HD571__.RAST.CDS.4297 or Bacillus_thuringiensis_HD571__.RAST.CDS.3935 or Bacillus_thuringiensis_HD571__.RAST.CDS.3352 or Bacillus_thuringiensis_HD571__.RAST.CDS.4027) or (Bacillus_thuringiensis_HD571__.RAST.CDS.4298 or Bacillus_thuringiensis_HD571__.RAST.CDS.3798 or Bacillus_thuringiensis_HD571__.RAST.CDS.4028 or Bacillus_thuringiensis_HD571__.RAST.CDS.3396) or (Bacillus_thuringiensis_HD571__.RAST.CDS.4905 or Bacillus_thuringiensis_HD571__.RAST.CDS.3794 or Bacillus_thuringiensis_HD571__.RAST.CDS.1241 or Bacillus_thuringiensis_HD571__.RAST.CDS.506 or Bacillus_thuringiensis_HD571__.RAST.CDS.5110 or Bacillus_thuringiensis_HD571__.RAST.CDS.3361 or Bacillus_thuringiensis_HD571__.RAST.CDS.3392 or Bacillus_thuringiensis_HD571__.RAST.CDS.4301 or Bacillus_thuringiensis_HD571__.RAST.CDS.1238 or Bacillus_thuringiensis_HD571__.RAST.CDS.3970 or Bacillus_thuringiensis_HD571__.RAST.CDS.3362 or Bacillus_thuringiensis_HD571__.RAST.CDS.1242 or Bacillus_thuringiensis_HD571__.RAST.CDS.4295 or Bacillus_thuringiensis_HD571__.RAST.CDS.3355 or Bacillus_thuringiensis_HD571__.RAST.CDS.4947 or Bacillus_thuringiensis_HD571__.RAST.CDS.4025)

Subsystem: Transport, extracellular